A KEGG organism pathway
Organism: Nitrincola iocasae (Prokaryotes > Bacteria > other Gammaproteobacteria > Nitrincola)
Projected from a reference pathway through KEGG orthologs, so not all of it need apply to this organism.

Reaction sequence 1:
1. L-Glutamate => gamma-L-Glutamyl-L-cysteine. ATP + L-Glutamate + L-Cysteine <=> ADP + Orthophosphate + gamma-L-Glutamyl-L-cysteine (R00894, EC 6.3.2.2). Catalysed by glutamate---cysteine ligase: F5I99_00835.
2. gamma-L-Glutamyl-L-cysteine => Glutathione. ATP + gamma-L-Glutamyl-L-cysteine + Glycine <=> ADP + Orthophosphate + Glutathione (R00497, EC 6.3.2.3). Catalysed by glutathione synthase: gshB (F5I99_17085).

Further reactions:
5-Oxoproline => L-Glutamate. ATP + 5-Oxoproline + 2 H2O <=> ADP + Orthophosphate + L-Glutamate (R00251, EC 3.5.2.9). Catalysed by 5-oxoprolinase (ATP-hydrolysing) subunit A: F5I99_01775.
NADPH + Glutathione disulfide => NADP+ + Glutathione. 2 Glutathione + NADP+ <=> Glutathione disulfide + NADPH + H+ (R00115, EC 1.8.1.7). Catalysed by glutathione reductase (NADPH): gorA (F5I99_11290).
Glutathione => Cys-Gly + L-Glutamate. Glutathione + H2O <=> Cys-Gly + L-Glutamate (R00494, EC 3.4.19.13). Catalysed by gamma-glutamyltranspeptidase / glutathione hydrolase: ggt (F5I99_08580).
Cys-Gly => Glycine + L-Cysteine. Cys-Gly + H2O <=> L-Cysteine + Glycine (R00899, EC 3.4.11.1, 3.4.11.2). Catalysed by leucyl aminopeptidase: F5I99_14720; aminopeptidase N: pepN (F5I99_06590).
Glutathione + L-Amino acid => (5-L-Glutamyl)-L-amino acid + Cys-Gly. Glutathione + L-Amino acid <=> Cys-Gly + (5-L-Glutamyl)-L-amino acid (R01262, EC 2.3.2.2). Catalysed by gamma-glutamyltranspeptidase / glutathione hydrolase: ggt.
RX + Glutathione => R-S-Glutathione. RX + Glutathione <=> Halide + R-S-Glutathione (R03522, EC 2.5.1.18). Catalysed by glutathione S-transferase: F5I99_00275, F5I99_08895.
R-S-Glutathione => R-S-Cysteinylglycine + L-Glutamate. R-S-Glutathione + H2O <=> R-S-Cysteinylglycine + L-Glutamate (R03916, EC 2.3.2.2). Catalysed by gamma-glutamyltranspeptidase / glutathione hydrolase: ggt.
R-S-Cysteinylglycine => S-Substituted L-cysteine + Glycine. R-S-Cysteinylglycine + H2O <=> S-Substituted L-cysteine + Glycine (R04951, EC 3.4.11.1, 3.4.11.2). Catalysed by leucyl aminopeptidase: F5I99_14720; aminopeptidase N: pepN.
Glutathione => Glutathione disulfide. 2 Glutathione + ROOH <=> Glutathione disulfide + H2O + ROH (R12578, EC 1.11.1.27). Catalysed by glutaredoxin/glutathione-dependent peroxiredoxin: F5I99_11655.
NADP+ => NADPH. Isocitrate + NADP+ <=> 2-Oxoglutarate + CO2 + NADPH + H+ (R00267, EC 1.1.1.42). Catalysed by isocitrate dehydrogenase: F5I99_10050.
Putrescine => Spermidine. S-Adenosylmethioninamine + Putrescine <=> 5'-Methylthioadenosine + Spermidine (R01920, EC 2.5.1.16). Catalysed by spermidine synthase: speE (F5I99_11075).
Cadaverine => Aminopropylcadaverine. S-Adenosylmethioninamine + Cadaverine <=> 5'-Methylthioadenosine + Aminopropylcadaverine (R08359, EC 2.5.1.16). Catalysed by spermidine synthase: speE.

Name of this pathway: Glutathione metabolism - Nitrincola iocasae
KEGG pathway nik00480
Class: Metabolism > Metabolism of other amino acids

Modules complete in this genome:
Glutathione biosynthesis, glutamate => glutathione (M00118)
